MapMan bin: Coenzyme metabolism > chlorophyll metabolism > chlorophyll catabolism > chlorophyll dephytylase (CLD)
Species: Brassica oleracea
Database: MapMan bin assignment (PLAZA 5.0)
Identifier: 7.13.2.2
Parent bin: Coenzyme metabolism > chlorophyll metabolism > chlorophyll catabolism

Genes assigned to this bin (1):
- BolC6t37027H
